Complex: Predicted complex NCBP2-ZC3H18
Organism: Homo sapiens
Complex Portal accession: CPX-19329

Components:
- NCBP2 (Nuclear cap-binding protein subunit 2, UniProt P52298)
- ZC3H18 (Zinc finger CCCH domain-containing protein 18, UniProt Q86VM9)

hu.MAP: huMAP3_03715.1
Evidence: machine learning method evidence used in automatic assertion (ECO:0008004)